Non-phosphorylated Entner-Doudoroff pathway in Crassaminicella indica 143-21

Genome GCF_019203185.1 (Clostridia); 2 of 11 orthologous groups present.

- Gdh, Glucose 1-dehydrogenase (COG1063; EC 1.1.1.47): KVH43_RS03375 (WP_218283469.1, 345 aa)
- GarK, Glycerate 2-kinase (COG1929; EC 2.7.1.165): KVH43_RS06920 (WP_218281836.1, 385 aa)
Not found in this genome: Gld (COG2303), Gnl (COG3386), GntK (COG3265), GntF (COG1070), Gad (COG4948), CutA (COG1529), CutB (COG1319), CutC (COG2080), GckA (COG2379)
